Jak3
Organism: Mus musculus (translated from human by orthology)
Identifier: Q62137
Protein name: Tyrosine-protein kinase JAK3

Regulation collected from pathway and interaction resources:
1. Phosphorylation at Thr8 by Jak3 [KEA; PMID 17203969]
2. Phosphorylation at Tyr781 by Jak3 [HPRD, KEA, PhosphoSite, SIGNOR, phosphoELM; PMID 15121872, 15592455, 18250158]; Jak3 [SIGNOR; PMID 18250158]
3. Phosphorylation at Tyr900 by Jak3 [SIGNOR; PMID 18250158]
4. Phosphorylation at Tyr935 by Jak3 [SIGNOR; PMID 18250158]
5. Phosphorylation at Tyr976 by Jak3 [HPRD, KEA, PhosphoSite, SIGNOR, phosphoELM; PMID 19901323, 9391116]; Jak3 [SIGNOR; PMID 9391116]
6. Phosphorylation at Tyr977 by Jak3 [HPRD, KEA, PhosphoSite, RLIMS-P, SIGNOR, phosphoELM; PMID 19901323, 9391116]; Jak3 [SIGNOR; PMID 9391116]
7. Phosphorylation at Tyr1000 by Jak3 [HPRD, KEA, PhosphoSite, SIGNOR, phosphoELM; PMID 15121872, 15592455, 18250158]